MapMan bin: Protein modification > phosphorylation > CAMK protein kinase superfamily > SNF1-related protein kinase (SnRK2)
Species: Secale cereale
Database: MapMan bin assignment (PLAZA 5.0)
Identifier: 18.4.5.2
Parent bin: Protein modification > phosphorylation > CAMK protein kinase superfamily

Genes assigned to this bin (11):
GWHGASIY002842, GWHGASIY003181, GWHGASIY003557, GWHGASIY007290, GWHGASIY008929, GWHGASIY011352, GWHGASIY018919, GWHGASIY024703, GWHGASIY028592, GWHGASIY030591, GWHGASIY035948
